Pathway: Ubiquitin mediated proteolysis - Psilocybe cubensis (magic mushroom)
KEGG pathway pcub04120
Organism: Psilocybe cubensis (magic mushroom) (Eukaryotes > Fungi > Basidiomycetes > Agaricomycetes)
Projected from a reference pathway through KEGG orthologs, so not all of it need apply to this organism.
Only part of this genome's gene assignments is listed here.
Class: Genetic Information Processing > Folding, sorting and degradation

Protein ubiquitination plays an important role in eukaryotic cellular processes. It mainly functions as a signal for 26S proteasome dependent protein degradation. The addition of ubiquitin to proteins being degraded is performed by a reaction cascade consisting of three enzymes, named E1 (ubiquitin activating enzyme), E2 (ubiquitin conjugating enzyme), and E3 (ubiquitin ligase). Each E3 has specificity to its substrate, or proteins to be targeted by ubiquitination. Many E3s are discovered in eukaryotes and they are classified into four types: HECT type, U-box type, single RING-finger type, and multi-subunit RING-finger type. Multi-subunit RING-finger E3s are exemplified by cullin-Rbx E3s and APC/C. They consist of a RING-finger-containing subunit (RBX1 or RBX2) that functions to bind E2s, a scaffold-like cullin molecule, adaptor proteins, and a target recognizing subunit that binds substrates.

## Genes
JR316_0003854: E3 ubiquitin ligase complex SCF subunit sconC [K03094]
JR316_0004513: Ubiquitin-activating enzyme E1 1 [K03178; EC 6.2.1.45]
JR316_0007085: Cullin-1 [K03347]
JR316_0001404: Anaphase-promoting complex subunit 11 [K03358]
JR316_0013337: WD repeat-containing protein slp1 [K03363]
JR316_0006035: RING-box protein 1 [K03868; EC 2.3.2.32]
JR316_0013262: RING-box protein 1 [K03868; EC 2.3.2.32]
JR316_0006690: Ubiquitin-conjugating enzyme E2 1 [K04649; EC 2.3.2.23]
JR316_0003307: Ubiquitin-conjugating enzyme E2 11 [K06688; EC 2.3.2.23]
JR316_0009072: Ubiquitin-conjugating enzyme E2 1 [K06689; EC 2.3.2.23]
JR316_0008713: Ubiquitin-conjugating enzyme E2 2 [K10573; EC 2.3.2.23]
JR316_0008715: Ubiquitin-conjugating enzyme E2 2 [K10573; EC 2.3.2.23]
JR316_0008716: Ubiquitin-conjugating enzyme E2 2 [K10573; EC 2.3.2.23]
JR316_0008717: Ubiquitin-conjugating enzyme E2 2 [K10573; EC 2.3.2.23]
JR316_0008719: Ubiquitin-conjugating enzyme E2 2 [K10573; EC 2.3.2.23]
JR316_0008720: Ubiquitin-conjugating enzyme E2 2 [K10573; EC 2.3.2.23]
JR316_0008721: Ubiquitin-conjugating enzyme E2 2 [K10573; EC 2.3.2.23]
JR316_0008723: Ubiquitin-conjugating enzyme E2 2 [K10573; EC 2.3.2.23]
JR316_0008725: Ubiquitin-conjugating enzyme E2 2 [K10573; EC 2.3.2.23]
JR316_0008726: Ubiquitin-conjugating enzyme E2 2 [K10573; EC 2.3.2.23]
JR316_0008727: Ubiquitin-conjugating enzyme E2 2 [K10573; EC 2.3.2.23]
JR316_0008729: Ubiquitin-conjugating enzyme E2 2 [K10573; EC 2.3.2.23]
JR316_0008731: Ubiquitin-conjugating enzyme E2 2 [K10573; EC 2.3.2.23]
JR316_0013522: Ubiquitin-conjugating enzyme E2 2 [K10573; EC 2.3.2.23]
JR316_0013525: Ubiquitin-conjugating enzyme E2 2 [K10573; EC 2.3.2.23]
JR316_0013527: Ubiquitin-conjugating enzyme E2 2 [K10573; EC 2.3.2.23]
JR316_0013529: Ubiquitin-conjugating enzyme E2 2 [K10573; EC 2.3.2.23]
JR316_0013537: Ubiquitin-conjugating enzyme E2 2 [K10573; EC 2.3.2.23]
JR316_0013538: Ubiquitin-conjugating enzyme E2 2 [K10573; EC 2.3.2.23]
JR316_0013539: Ubiquitin-conjugating enzyme E2 2 [K10573; EC 2.3.2.23]
JR316_0010825: Ubiquitin-conjugating enzyme E2 15 [K10575; EC 2.3.2.23]
JR316_0000568: NEDD8-conjugating protein ubc12 [K10579; EC 2.3.2.34]
JR316_0011686: Ubiquitin-conjugating enzyme E2 35 [K10580; EC 2.3.2.23]
JR316_0000660: putative ubiquitin-conjugating enzyme E2 23 [K10581; EC 2.3.2.24]
JR316_0010699: Ubiquitin-conjugating enzyme E2 S [K10583; EC 2.3.2.23]
JR316_0011978: putative E3 ubiquitin protein ligase [K10589; EC 2.3.2.26]
JR316_0008067: E3 ubiquitin-protein ligase UPL3 [K10590; EC 2.3.2.26]
JR316_0003236: E3 ubiquitin-protein ligase RSP5 [K10591; EC 2.3.2.26]
JR316_0007022: putative E3 ubiquitin-protein ligase hulA [K10591; EC 2.3.2.26]
JR316_0002292: E3 ubiquitin-protein ligase ptr1 [K10592; EC 2.3.2.26]
JR316_0007015: Ubiquitin conjugation factor E4 [K10597; EC 2.3.2.27]
JR316_0000697: Peptidyl-prolyl cis-trans isomerase-like 2 [K10598; EC 5.2.1.8]
JR316_0001116: Pre-mRNA-processing factor 19 [K10599; EC 2.3.2.27]
JR316_0011443: Ubiquitin-activating enzyme E1-like [K10685; EC 6.2.1.45]
JR316_0003594: NEDD8-activating enzyme E1 catalytic subunit [K10686; EC 6.2.1.64]
JR316_0000771: Ubiquitin-conjugating enzyme E2 W [K10688; EC 2.3.2.23, 2.3.2.25]
